FAD biosynthesis in Burkholderia mallei ATCC 23344

Class: Cofactor biosynthesis. Proteins placed by automatic annotation (unreviewed entries).

Sub-pathway: FAD from FMN
Step 1 of 1: FAD synthase (EC 2.7.7.2); riboflavin kinase (EC 2.7.1.26). Genes: ribF (BMA2241, A0A0H2WKW1)
  FMN + ATP + H(+) = FAD + diphosphate [RHEA:17237]
  riboflavin + ATP = FMN + ADP + H(+) [RHEA:14357]
